Vesicle trafficking > post-Golgi trafficking > clathrin coated vesicle (CCV) machinery > TPLATE cargo co-adaptor complex
Setaria italica, MapMan bin assignment (PLAZA 5.0)

Identifier: 22.3.1.7
Parent bin: Vesicle trafficking > post-Golgi trafficking > clathrin coated vesicle (CCV) machinery
Child terms with annotated genes: Vesicle trafficking > post-Golgi trafficking > clathrin coated vesicle (CCV) machinery > TPLATE cargo co-adaptor complex > component TPLATE (1); Vesicle trafficking > post-Golgi trafficking > clathrin coated vesicle (CCV) machinery > TPLATE cargo co-adaptor complex > component TML (1); Vesicle trafficking > post-Golgi trafficking > clathrin coated vesicle (CCV) machinery > TPLATE cargo co-adaptor complex > component LOLITA (1); Vesicle trafficking > post-Golgi trafficking > clathrin coated vesicle (CCV) machinery > TPLATE cargo co-adaptor complex > component TWD40 (2); Vesicle trafficking > post-Golgi trafficking > clathrin coated vesicle (CCV) machinery > TPLATE cargo co-adaptor complex > component TASH3 (1); Vesicle trafficking > post-Golgi trafficking > clathrin coated vesicle (CCV) machinery > TPLATE cargo co-adaptor complex > component CAP1/ECA4 (1); Vesicle trafficking > post-Golgi trafficking > clathrin coated vesicle (CCV) machinery > TPLATE cargo co-adaptor complex > component EH (2)

Vesicle trafficking > post-Golgi trafficking > clathrin coated vesicle (CCV) machinery > TPLATE cargo co-adaptor complex > component TPLATE (1):
- Seita.8G054100

Vesicle trafficking > post-Golgi trafficking > clathrin coated vesicle (CCV) machinery > TPLATE cargo co-adaptor complex > component TML (1):
Seita.6G092000

Vesicle trafficking > post-Golgi trafficking > clathrin coated vesicle (CCV) machinery > TPLATE cargo co-adaptor complex > component LOLITA (1):
- Seita.9G005000

Vesicle trafficking > post-Golgi trafficking > clathrin coated vesicle (CCV) machinery > TPLATE cargo co-adaptor complex > component TWD40 (2):
Seita.5G247400, Seita.9G171500

Vesicle trafficking > post-Golgi trafficking > clathrin coated vesicle (CCV) machinery > TPLATE cargo co-adaptor complex > component TASH3 (1):
Seita.9G457500

Vesicle trafficking > post-Golgi trafficking > clathrin coated vesicle (CCV) machinery > TPLATE cargo co-adaptor complex > component CAP1/ECA4 (1):
Seita.9G452600

Vesicle trafficking > post-Golgi trafficking > clathrin coated vesicle (CCV) machinery > TPLATE cargo co-adaptor complex > component EH (2):
Seita.4G287700, Seita.9G553600
